Organism: Marinobacter nanhaiticus D15-8W. Proteins placed by automatic annotation (unreviewed entries).

Member. Genes: J057_03575 (N6X6N0)
  apo-[aryl-carrier protein] + CoA = holo-[aryl-carrier protein] + adenosine 3',5'-bisphosphate + H(+) [RHEA:48404]
  apo-[peptidyl-carrier protein] + CoA = holo-[peptidyl-carrier protein] + adenosine 3',5'-bisphosphate + H(+) [RHEA:46228]

Pathway: enterobactin biosynthesis (siderophore biosynthesis) in Marinobacter nanhaiticus D15-8W.
